Organism: Cohnella herbarum. Proteins placed by automatic annotation (unreviewed entries).

Sub-pathway: ppGpp from GTP
Step 1 of 2: GTP diphosphokinase (EC 2.7.6.5). Genes: HH215_00620 (A0A7Z2VF89)
  GTP + ATP = guanosine 3'-diphosphate 5'-triphosphate + AMP [RHEA:22088]

Not placed at a step:
Other members. Genes: HH215_00915 (A0A7Z2VF72), HH215_09535 (A0A7Z2VI52)

Pathway: ppGpp biosynthesis (purine metabolism) in Cohnella herbarum.
